One subsystem of Gut microbiome atlas model msp_0156, a genome-scale metabolic model of unclassified Parabacteroides (metagenomic species pangenome msp_0156): 5 reactions.
The model file names no subsystems; reactions are grouped by the subsystem or pathway that their identifiers have in BiGG, VMH, KEGG or MetaCyc, so a group may be only a fragment of its pathway.

- 4-Carboxy-4-hydroxy-2-oxoadipate => Pyruvate + Oxaloacetate in the cytosol. 4-Hydroxy-4-carboxymethyl-2-oxoglutarate pyruvate-lyase (EC 4.1.3.17), no gene assigned.
- 2 Pyruvate => Parapyruvate in the cytosol. 4-Hydroxy-4-methyl-2-oxoglutarate pyruvate-lyase (EC 4.1.3.17), no gene assigned.
- H+ + 4-Carboxymuconolactone <=> CO2 + 3-oxoadipate-enol-lactone in the cytosol. 4-Carboxymuconolactone carboxy-lyase (EC 4.1.1.44), no gene assigned.
- NAD + 2-Hydroxy-2-hydropyrone-4,6-dicarboxylate => NADH + H+ + 2-Pyrone-4,6-dicarboxylate in the cytosol. 2-Hydroxy-2-hydropyrone-4,6-dicarboxylate:NAD+ 6-oxidoreductase (EC 1.2.1.45), no gene assigned.
- NADP + 2-Hydroxy-2-hydropyrone-4,6-dicarboxylate <=> NADPH + H+ + 2-Pyrone-4,6-dicarboxylate in the cytosol. 2-Hydroxy-2-hydropyrone-4,6-dicarboxylate:NADP+ 6-oxidoreductase (EC 1.2.1.45), no gene assigned.

Subsystem: Benzoate degradation